MapMan bin: Amino acid metabolism > degradation > branched-chain amino acid > branched-chain alpha-keto acid dehydrogenase complex > E1 2-oxoisovalerate dehydrogenase subcomplex
Species: Pisum sativum
Database: MapMan bin assignment (PLAZA 5.0)
Identifier: 4.2.7.2.1
Parent bin: Amino acid metabolism > degradation > branched-chain amino acid > branched-chain alpha-keto acid dehydrogenase complex
Child terms with annotated genes: Amino acid metabolism > degradation > branched-chain amino acid > branched-chain alpha-keto acid dehydrogenase complex > E1 2-oxoisovalerate dehydrogenase subcomplex > subunit alpha (2); Amino acid metabolism > degradation > branched-chain amino acid > branched-chain alpha-keto acid dehydrogenase complex > E1 2-oxoisovalerate dehydrogenase subcomplex > subunit beta (1)

Amino acid metabolism > degradation > branched-chain amino acid > branched-chain alpha-keto acid dehydrogenase complex > E1 2-oxoisovalerate dehydrogenase subcomplex > subunit alpha (2):
Psat5g061560, Psat5g083520

Amino acid metabolism > degradation > branched-chain amino acid > branched-chain alpha-keto acid dehydrogenase complex > E1 2-oxoisovalerate dehydrogenase subcomplex > subunit beta (1):
Psat7g237440
